RNA biosynthesis > RNA polymerase II-dependent transcription > transcription elongation > SPT6-IWS1 transcription elongation complex > component IWS1
Spirodela polyrhiza, MapMan bin assignment (PLAZA 5.0)

Identifier: 15.3.5.4.2
Parent bin: RNA biosynthesis > RNA polymerase II-dependent transcription > transcription elongation > SPT6-IWS1 transcription elongation complex

Genes assigned to this bin (1):
- Spipo23G0016000
